Brucella suis bv. 2 CVI_196

Carbohydrate-active enzymes of this genome, by CAZy family (locus or protein name [GenBank protein]).
Taxonomy ID: 645170
Lineage: cellular organisms; Bacteria; Pseudomonadati; Pseudomonadota; Alphaproteobacteria; Hyphomicrobiales; Brucellaceae; Brucella/Ochrobactrum group; Brucella; Brucella melitensis group; Brucella suis
Glycoside Hydrolases (GH) in 19 proteins; GlycosylTransferases (GT) in 29 proteins; Carbohydrate Esterases (CE) in 3 proteins; Carbohydrate-Binding Modules (CBM) in 2 proteins

GH3 (1): HUZ34_04225 (NagZ) [QOK75600.1]
GH23 (4): HUZ34_03145 [QOK76510.1]; HUZ34_07200 [QOK76113.1]; HUZ34_06870 [QOK76056.1]; HUZ34_00310 [QOK74919.1]
GH25 (2): HUZ34_06890 [QOK76060.1]; HUZ34_15355 [QOK77598.1]
GH73 (1): HUZ34_01205 [QOK75077.1]
GH103 (3): HUZ34_12520 [QOK77113.1]; HUZ34_00140 [QOK74888.1]; HUZ34_13440 [QOK77265.1]
GH108 (2): HUZ34_04115 [QOK75579.1]; HUZ34_04735 [QOK75683.1]
GH140 (1): HUZ34_15110 [QOK77555.1]
GHnc (3): HUZ34_13435 [QOK77264.1]; HUZ34_05770 [QOK75865.1]; HUZ34_12820 [QOK77160.1]
GT2 (6): HUZ34_15090 [QOK77552.1]; HUZ34_13735 [QOK77316.1]; HUZ34_15075 [QOK77549.1]; HUZ34_13600 [QOK77293.1]; HUZ34_04490 [QOK75643.1]; HUZ34_01535 [QOK76484.1]
GT4 (6): HUZ34_15100 [QOK77553.1]; HUZ34_15045 [QOK77543.1]; HUZ34_02595 [QOK76500.1]; HUZ34_02645 [QOK75317.1]; HUZ34_03775 (fragment) [QOK75519.1]; HUZ34_04725 [QOK75681.1]
GT19 (1): HUZ34_05520 (LpxB) [QOK75818.1]
GT25 (2): HUZ34_07600 [QOK76185.1]; HUZ34_01655 [QOK75154.1]
GT25+GT121 (1): HUZ34_03015 [QOK76507.1]
GT26 (1): HUZ34_13590 [QOK77292.1]
GT28 (1): HUZ34_06815 (MurG) [QOK76046.1]
GT30 (1): HUZ34_14095 (WaaA) [QOK77375.1]
GT32 (1): HUZ34_05345 [QOK75788.1]
GT51 (4): HUZ34_02855 [QOK75353.1]; HUZ34_12300 (MtgA) [QOK77073.1]; HUZ34_00555 [QOK74960.1]; HUZ34_04405 [QOK75627.1]
GT84+GH189+GH94 (1): HUZ34_00525 [QOK74954.1]
GT119 (1): HUZ34_06820 (FtsW) [QOK76047.1]
GTnc (2): HUZ34_04720 [QOK75680.1]; HUZ34_01965 [QOK75210.1]
CE4 (1): HUZ34_01770 (PuuE) [QOK75175.1]
CE9 (1): HUZ34_10660 (NagA) [QOK76794.1]
CE11 (1): HUZ34_06780 [QOK76039.1]
CBM50 (2): HUZ34_04275 [QOK75607.1]; HUZ34_02190 [QOK75248.1]